Adenosylcobalamin biosynthesis in Streptomyces swartbergensis

Class: Cofactor biosynthesis. Proteins placed by automatic annotation (unreviewed entries).

Sub-pathway: cob(II)yrinate a,c-diamide from precorrin-2 (aerobic route)
Step 9 of 10: hydrogenobyrinic acid a,c-diamide synthase (glutamine-hydrolyzing) (EC 6.3.5.9). Genes: cobB (CA983_27600, A0A243RX97)
  hydrogenobyrinate + 2 L-glutamine + 2 ATP + 2 H2O = hydrogenobyrinate a,c-diamide + 2 L-glutamate + 2 ADP + 2 phosphate + 2 H(+) [RHEA:12544]

Sub-pathway: cob(II)yrinate a,c-diamide from sirohydrochlorin (anaerobic route)
Step 6 of 10: cobalt-precorrin-5B (C(1))-methyltransferase (EC 2.1.1.195). Genes: cbiD (CA983_36085, A0A243RG16)
  Co-precorrin-5B + S-adenosyl-L-methionine = Co-precorrin-6A + S-adenosyl-L-homocysteine [RHEA:26285]

Sub-pathway: adenosylcobalamin from cob(II)yrinate a,c-diamide
Step 2 of 7: corrinoid adenosyltransferase (EC 2.5.1.17). Genes: CA983_34945 (A0A243RID5)
  2 cob(II)alamin + reduced [electron-transfer flavoprotein] + 2 ATP = 2 adenosylcob(III)alamin + 2 triphosphate + oxidized [electron-transfer flavoprotein] + 3 H(+) [RHEA:28671]
  2 cob(II)yrinate a,c diamide + reduced [electron-transfer flavoprotein] + 2 ATP = 2 adenosylcob(III)yrinate a,c-diamide + 2 triphosphate + oxidized [electron-transfer flavoprotein] + 3 H(+) [RHEA:11528]
Step 5 of 7: adenosylcobinamide-phosphate guanylyltransferase (EC 2.7.7.62); adenosylcobinamide kinase (EC 2.7.1.156). Genes: CA983_43365 (A0A243QDD9)
  adenosylcob(III)inamide phosphate + GTP + H(+) = adenosylcob(III)inamide-GDP + diphosphate [RHEA:22712]
  adenosylcob(III)inamide + GTP = adenosylcob(III)inamide phosphate + GDP + H(+) [RHEA:15765]
  adenosylcob(III)inamide + ATP = adenosylcob(III)inamide phosphate + ADP + H(+) [RHEA:15769]
Step 5 of 7: adenosylcobinamide-phosphate guanylyltransferase (EC 2.7.7.62); adenosylcobinamide kinase (EC 2.7.1.156). Genes: CA983_43295 (A0A243QFN5)
  adenosylcob(III)inamide phosphate + GTP + H(+) = adenosylcob(III)inamide-GDP + diphosphate [RHEA:22712]
  adenosylcob(III)inamide + ATP = adenosylcob(III)inamide phosphate + ADP + H(+) [RHEA:15769]
  adenosylcob(III)inamide + GTP = adenosylcob(III)inamide phosphate + GDP + H(+) [RHEA:15765]
Step 7 of 7: adenosylcobinamide-GDP ribazoletransferase (EC 2.7.8.26). Genes: cobS (CA983_27890, A0A243RW80)
  alpha-ribazole + adenosylcob(III)inamide-GDP = adenosylcob(III)alamin + GMP + H(+) [RHEA:16049]
  alpha-ribazole 5'-phosphate + adenosylcob(III)inamide-GDP = adenosylcob(III)alamin 5'-phosphate + GMP + H(+) [RHEA:23560]

Not placed at a step:
Other members. Genes: CA983_36075 (A0A243RFY5), cobH (CA983_36100, A0A243RFZ1), CA983_36095 (A0A243RFZ4), CA983_36090 (A0A243RG06), CA983_36080 (A0A243RHV3), CA983_29800 (A0A243RSE3), CA983_27625 (A0A243RX98), CA983_27585 (A0A243RXA5), cobQ (CA983_27620, A0A243RXD0), CA983_27595 (A0A243RZ56), cbiN (CA983_08600, A0A243S7I1), cbiM (CA983_08595, A0A243S7K3)
